FMN biosynthesis in Fructobacillus durionis

Class: Cofactor biosynthesis. Proteins placed by automatic annotation (unreviewed entries).

Sub-pathway: FMN from riboflavin (ATP route)
Step 1 of 1: riboflavin kinase (EC 2.7.1.26); FAD synthase (EC 2.7.7.2). Genes: SAMN05660453_0573 (A0A1I1EP91)
  riboflavin + ATP = FMN + ADP + H(+) [RHEA:14357]
  FMN + ATP + H(+) = FAD + diphosphate [RHEA:17237]
